# RNA biosynthesis > DNA-dependent RNA polymerase (Pol) complexes > Pol V catalytic components > subunit 2

Organism: Dioscorea dumetorum
Source: MapMan bin assignment (PLAZA 5.0)

Genes assigned to this bin (1):
- DDU274G0493

Identifier: 15.1.5.2
Parent bin: RNA biosynthesis > DNA-dependent RNA polymerase (Pol) complexes > Pol V catalytic components
